UMP biosynthesis via salvage pathway in Streptococcus viridans

Class: Pyrimidine metabolism. Proteins placed by automatic annotation (unreviewed entries).

Sub-pathway: UMP from uracil
Step 1 of 1: uracil phosphoribosyltransferase (EC 2.4.2.9). Genes: upp (NCTC3166_01486, A0A3S5DZ86)
  UMP + diphosphate = 5-phospho-alpha-D-ribose 1-diphosphate + uracil [RHEA:13017]

Sub-pathway: UMP from uridine
Step 1 of 1: uridine/cytidine kinase (EC 2.7.1.48). Genes: udK (NCTC3166_00816, A0A447Z462)
  cytidine + ATP = CMP + ADP + H(+) [RHEA:24674]
  uridine + ATP = UMP + ADP + H(+) [RHEA:16825]
